Histidine metabolism in Bartonella henselae str Houston 1
Subsystem of EMBL GEMs Bartonella henselae str Houston 1, a genome-scale metabolic model of Bartonella henselae str Houston 1. It holds 3 reactions and 2 genes.
The model file names no subsystems; reactions are grouped by the subsystem or pathway that their identifiers have in BiGG, VMH, KEGG or MetaCyc, so a group may be only a fragment of its pathway.

- L-Histidine → Ammonium + Urocanate in the cytosol. Histidase r (EC 4.3.1.3), encoded by hutH.
- H2O + Urocanate → 4-Imidazolone-5-propanoate in the cytosol. Urocanase (EC 4.2.1.49), no gene assigned.
- ATP + Alpha-D-Ribose 5-phosphate ⇌ AMP + H+ + 5-Phospho-alpha-D-ribose 1-diphosphate in the cytosol. Phosphoribosylpyrophosphate synthetase (EC 2.7.6.1), encoded by K8O99_RS04975.

Genes: hutH, K8O99_RS04975